Organism: Avicennia marina
Source: MapMan bin assignment (PLAZA 5.0)

Genes assigned to this bin (3):
- MSTRG.17406
- MSTRG.18149
- MSTRG.21635

MapMan bin: RNA processing > pre-mRNA splicing > U1/U2/U4/U5-associated Sm accessory ribonucleoprotein complex > component Sm-D2
Identifier: 16.2.2.3
Parent bin: RNA processing > pre-mRNA splicing > U1/U2/U4/U5-associated Sm accessory ribonucleoprotein complex
